Glutathione metabolism in Leptospira ellinghausenii

Class: Sulfur metabolism. Proteins placed by automatic annotation (unreviewed entries).

Member: gamma-glutamyltransferase (EC 2.3.2.2); glutathione gamma-glutamate hydrolase (EC 3.4.19.13). Genes: ggt (LPTSP2_07420, A0A2P2DA01)
  an N-terminal (5-L-glutamyl)-[peptide] + an alpha-amino acid = 5-L-glutamyl amino acid + an N-terminal L-alpha-aminoacyl-[peptide] [RHEA:23904]
  glutathione + H2O = L-cysteinylglycine + L-glutamate [RHEA:28807]
  an S-substituted glutathione + H2O = an S-substituted L-cysteinylglycine + L-glutamate [RHEA:59468]
